Organism: Oryza sativa Indica Group

Inferred computationally, by protein orthology, from the curated rice pathway; names of forms and residue numbers follow that pathway's proteins.

Steps, following the curated links (steps without a link are placed after those that make their inputs):

(1) L-Glu converts to NAcGlu
Reaction: L-Glu + Ac-CoA → NAcGlu + CoA-SH
Compartment: plastid stroma
Catalysed by: BGIOSGA010486, L-glutamate N-acetyltransferase activity, acting on acetyl-CoA as donor (EC 2.3.1.1)
Where:
  L-Glu = L-glutamate(1-)
  Ac-CoA = acetyl-CoA(4-)
  NAcGlu = N-acetyl-L-glutamic acid
  CoA-SH = coenzyme A(4-)
Leads to: step 2

(2) Conversion of NAcGlu to N-acetylglutamyl phosphate
Reaction: NAcGlu + ATP → N-acetylglutamyl-phosphate + ADP
Compartment: plastid stroma
Catalysed by: Acetylglutamate kinase, acetylglutamate kinase activity (EC 2.7.2.8)
Where:
  N-acetylglutamyl-phosphate = N-acetyl-L-gamma-glutamyl phosphate
  Acetylglutamate kinase = any of BGIOSGA008749, BGIOSGA016885
Leads to: step 3

(3) Conversion of N-acetylglutamyl phosphate to N-acetyl-L-glutamate-5-semialdehyde
Reaction: N-acetylglutamyl-phosphate + NADPH → N-acetyl-L-glutamate 5-semialdehyde + NADP+ + Pi
Compartment: plastid stroma
Catalysed by: N-acetyl-gamma-glutamyl-phosphate reductase, N-acetyl-gamma-glutamyl-phosphate reductase (NADP+) activity (EC 1.2.1.38)
Where:
  N-acetyl-L-glutamate 5-semialdehyde = 2-acetamido-5-oxopentanoic acid
  N-acetyl-gamma-glutamyl-phosphate reductase = any of BGIOSGA033194, BGIOSGA010238
Leads to: step 4

(4) Conversion of L-Glu to N-acetyl-L-ornithine
Reaction: L-Glu + N-acetyl-L-glutamate 5-semialdehyde → N-acetyl-L-ornithine + 2OG
Compartment: plastid stroma
Catalysed by: BGIOSGA024358, aspartate-semialdehyde dehydrogenase (NADP+) activity (EC 1.2.1.11)
Where:
  N-acetyl-L-ornithine = N(2)-acetyl-L-ornithine
  2OG = 2-oxoglutarate(2-)
Leads to: step 5
Leads on, in another pathway, to: Synthesis of L-Ornithine catalyzed by deacetylase

(5) Synthesis of L-Ornithine catalyzed by acetyltransferase
Reaction: N-acetyl-L-ornithine + L-Glu → L-Orn + NAcGlu
Compartment: plastid stroma
Catalysed by: OsI_11009, L-glutamate N-acetyltransferase activity, acting on acetyl-L-ornithine as donor (EC 2.3.1.35)
Where:
  L-Orn = L-ornithinium(1+)
Leads to: step 6
Leads on, in another pathway, to: ornithine carbamoyltransferase; Conversion of L-Ornithine to L-citrulline; ornithine carbamoyltransferase (L-ornithine to L-citrulline)

(6) Ornithine carbamoyltransferase
Reaction: L-Orn + CAP → L-Cit + Pi
Compartment: plastid stroma
Where:
  CAP = carbamoyl phosphate
  L-Cit = L-citrulline zwitterion

(7) Conversion of L-citrulline to L-argininosuccinate
Reaction: L-Asp + L-Cit + ATP → N-(L-Arginino)succinate + PPi + adenosine 5'-monophosphate
Compartment: plastid stroma
Catalysed by: BGIOSGA037196, argininosuccinate synthase activity (EC 6.3.4.5)
Where:
  L-Asp = L-aspartate(1-)
  N-(L-Arginino)succinate = (N(omega)-L-arginino)succinate(1-)
Follows, from another pathway: Conversion of L-Ornithine to L-citrulline

Members (8): BGIOSGA008749, BGIOSGA010238, BGIOSGA010486, BGIOSGA016885, BGIOSGA024358, BGIOSGA033194, BGIOSGA037196, OsI_11009

These steps make up the pathway: Arginine biosynthesis II (acetyl cycle)
Plant Reactome R-OSI-1119622; GO: obsolete L-arginine biosynthetic process via ornithine (GO:0042450)

Parent pathway: Amino acid biosynthesis